Pathway: Folate transport and metabolism - Neisseria perflava
KEGG pathway npf04981
Organism: Neisseria perflava (Prokaryotes > Bacteria > Betaproteobacteria > Neisseria)
Genes are placed on KEGG's reference pathway by orthology. The organism may not use every step.
Class: Organismal Systems > Digestive system

## Genes
- LPB400_00520: 5-formyltetrahydrofolate cyclo-ligase [K01934; EC 6.3.3.2]
- LPB400_01755: dihydrofolate reductase [K00287; EC 1.5.1.3]
- LPB400_05955: serine hydroxymethyltransferase [K00600; EC 2.1.2.1]
- LPB400_04620: thymidylate synthase [K00560; EC 2.1.1.45]
